# Protein modification > cysteine disulfide formation > endoplasmic reticulum > protein disulfide isomerase (PDI-A)

Organism: Prasinoderma coloniale
Source: MapMan bin assignment (PLAZA 5.0)

Genes assigned to this bin (2):
- PRCOL_00004471
- PRCOL_00005748

Identifier: 18.12.1.5
Parent bin: Protein modification > cysteine disulfide formation > endoplasmic reticulum
